# Amino sugar and nucleotide sugar metabolism - Phascolarctos cinereus (koala)
KEGG pathway pcw00520
Organism: Phascolarctos cinereus (koala) (Eukaryotes > Animals > Mammals > other Metatheria)
Derived from the reference map by orthology, which does not show that the pathway is active here.
Class: Metabolism > Carbohydrate metabolism

UDP-GlcNAc biosynthesis, eukaryotes, Fru-6P => UDP-GlcNAc (module M00892, complete in this genome)
1) D-Fructose 6-phosphate => D-Glucosamine 6-phosphate. L-Glutamine + D-Fructose 6-phosphate <=> L-Glutamate + D-Glucosamine 6-phosphate (R00768, EC 2.6.1.16). Catalysed by glutamine---fructose-6-phosphate transaminase (isomerizing): GFPT1 (110207645), GFPT2 (110216828).
2) D-Glucosamine 6-phosphate => N-Acetyl-D-glucosamine 6-phosphate. Acetyl-CoA + D-Glucosamine 6-phosphate <=> CoA + N-Acetyl-D-glucosamine 6-phosphate (R02058, EC 2.3.1.4). Catalysed by glucosamine-phosphate N-acetyltransferase: GNPNAT1 (110199866).
3) N-Acetyl-D-glucosamine 6-phosphate <=> N-Acetyl-alpha-D-glucosamine 1-phosphate (R08193, EC 5.4.2.3). Catalysed by phosphoacetylglucosamine mutase: PGM3 (110196584).
4) N-Acetyl-alpha-D-glucosamine 1-phosphate => UDP-N-acetyl-alpha-D-glucosamine. UTP + N-Acetyl-alpha-D-glucosamine 1-phosphate <=> Diphosphate + UDP-N-acetyl-alpha-D-glucosamine (R00416, EC 2.7.7.23). Catalysed by UDP-N-acetylglucosamine/UDP-N-acetylgalactosamine diphosphorylase: UAP1L1 (110205296), UAP1 (110209892).

UDP-Glc biosynthesis, Glc => UDP-Glc (module M00549, complete in this genome)
1) alpha-D-Glucose => alpha-D-Glucose 6-phosphate. ATP + alpha-D-Glucose <=> ADP + alpha-D-Glucose 6-phosphate (R01786, EC 2.7.1.1, 2.7.1.2). Catalysed by hexokinase: HKDC1 (110200090), HK3 (110216727), HK2 (110207611), HK1 (110200049); glucokinase: GCK (110206409).
2) alpha-D-Glucose 6-phosphate <=> D-Glucose 1-phosphate. D-Glucose 1-phosphate <=> alpha-D-Glucose 6-phosphate (R00959, EC 5.4.2.2). Catalysed by phosphoglucomutase: PGM1 (110212921); phosphoglucomutase / phosphopentomutase: PGM2 (110212129).
3) D-Glucose 1-phosphate <=> UDP-glucose. UTP + D-Glucose 1-phosphate <=> Diphosphate + UDP-glucose (R00289, EC 2.7.7.9). Catalysed by UTP--glucose-1-phosphate uridylyltransferase: UGP2 (110207700).

GDP-Man biosynthesis, Man => GDP-Man (module M01015, complete in this genome)
1) D-Mannose => D-Mannose 6-phosphate. ATP + D-Mannose <=> ADP + D-Mannose 6-phosphate (R01326, EC 2.7.1.1). Catalysed by hexokinase: HKDC1, HK3, HK2, HK1.
2) D-Mannose 6-phosphate <=> D-Mannose 1-phosphate (R01818, EC 5.4.2.8). Catalysed by phosphomannomutase: PMM1 (110205842), PMM2 (110198588).
3) D-Mannose 1-phosphate <=> GDP-mannose. GTP + D-Mannose 1-phosphate <=> Diphosphate + GDP-mannose (R00885, EC 2.7.7.13). Catalysed by mannose-1-phosphate guanylyltransferase: GMPPB (110217035), GMPPA (110219466).

UDP-Gal biosynthesis, Gal => UDP-Gal (module M00554, complete in this genome)
1) alpha-D-Galactose => alpha-D-Galactose 1-phosphate. ATP + alpha-D-Galactose <=> ADP + alpha-D-Galactose 1-phosphate (R01092, EC 2.7.1.6). Catalysed by galactokinase: GALK1 (110219299).
2) alpha-D-Galactose 1-phosphate <=> UDP-alpha-D-galactose. UDP-glucose + alpha-D-Galactose 1-phosphate <=> D-Glucose 1-phosphate + UDP-alpha-D-galactose (R00955, EC 2.7.7.12). Catalysed by UDPglucose--hexose-1-phosphate uridylyltransferase: GALT (110194548).

GDP-L-Fuc biosynthesis, L-Fuc => GDP-L-Fuc (module M01001, complete in this genome)
1) L-Fucose => L-Fucose 1-phosphate. ATP + L-Fucose <=> ADP + L-Fucose 1-phosphate (R03161, EC 2.7.1.52). Catalysed by fucokinase: FCSK (110192405).
2) L-Fucose 1-phosphate <=> GDP-L-fucose. GTP + L-Fucose 1-phosphate <=> Diphosphate + GDP-L-fucose (R01951, EC 2.7.7.30). Catalysed by fucose-1-phosphate guanylyltransferase: FPGT (110195722).

UDP-Xyl/L-Ara biosynthesis, UDP-Glc => UDP-Xyl => UDP-L-Ala (module M00997, partly present)
1) UDP-glucose => UDP-glucuronate. UDP-glucose + H2O + 2 NAD+ <=> UDP-glucuronate + 2 NADH + 2 H+ (R00286, EC 1.1.1.22). Catalysed by UDPglucose 6-dehydrogenase: UGDH (110211819).
2) UDP-glucuronate => UDP-D-xylose. UDP-glucuronate <=> UDP-D-xylose + CO2 (R01384, EC 4.1.1.35). Catalysed by UDP-glucuronate decarboxylase: UXS1 (110209425).
3) UDP-D-xylose <=> UDP-L-arabinose. Reaction R01473. No gene is listed for this step.

Further reactions
* N-Acetyl-alpha-D-galactosamine 1-phosphate <=> UDP-N-acetyl-D-galactosamine. UTP + N-Acetyl-alpha-D-galactosamine 1-phosphate <=> Diphosphate + UDP-N-acetyl-D-galactosamine (R10183, EC 2.7.7.83). Catalysed by UDP-N-acetylglucosamine/UDP-N-acetylgalactosamine diphosphorylase: UAP1L1, UAP1.
* N-Acetyl-D-glucosamine => N-Acetyl-D-glucosamine 6-phosphate. ATP + N-Acetyl-D-glucosamine <=> ADP + N-Acetyl-D-glucosamine 6-phosphate (R01201, EC 2.7.1.59). Catalysed by N-acetylglucosamine kinase: NAGK (110218418).
* D-Fructose 6-phosphate <=> D-Mannose 6-phosphate. D-Mannose 6-phosphate <=> D-Fructose 6-phosphate (R00772, EC 5.3.1.8). Catalysed by mannose-6-phosphate isomerase: MPI (110213931).
* UDP-glucose <=> UDP-alpha-D-galactose (R00291, EC 5.1.3.2). Catalysed by UDP-glucose 4-epimerase: GALE (110206057).
* D-Glucosamine 6-phosphate => D-Fructose 6-phosphate. D-Glucosamine 6-phosphate + H2O <=> D-Fructose 6-phosphate + Ammonia (R00765, EC 3.5.99.6). Catalysed by glucosamine-6-phosphate deaminase: GNPDA2 (110211456), GNPDA1 (110220896), 110222569.
* Chitin => N-Acetyl-D-glucosamine. Chitin + H2O <=> N-Acetyl-D-glucosamine + Chitin (R01206, EC 3.2.1.14). Catalysed by chitinase: CHIA (110216476), CHIT1 (110219610).
* N-Acetyl-D-glucosamine <=> N-Acetyl-D-mannosamine (R01207, EC 5.1.3.8). Catalysed by N-acylglucosamine 2-epimerase: RENBP (110201558).
* N-Acetyl-D-mannosamine => N-Acetyl-D-mannosamine 6-phosphate. ATP + N-Acetyl-D-mannosamine <=> ADP + N-Acetyl-D-mannosamine 6-phosphate (R02705, EC 2.7.1.60). Catalysed by bifunctional UDP-N-acetylglucosamine 2-epimerase / N-acetylmannosamine kinase: GNE (110220552).
* N-Acetyl-D-glucosamine 6-phosphate => D-Glucosamine 6-phosphate. N-Acetyl-D-glucosamine 6-phosphate + H2O <=> D-Glucosamine 6-phosphate + Acetate (R02059, EC 3.5.1.25). Catalysed by N-acetylglucosamine-6-phosphate deacetylase: AMDHD2 (110221578).
* D-Glucosamine => D-Glucosamine 6-phosphate. ATP + D-Glucosamine <=> ADP + D-Glucosamine 6-phosphate (R01961, EC 2.7.1.1). Catalysed by hexokinase: HKDC1, HK3, HK2, HK1.
* Chitin => Chitobiose. Chitin + H2O <=> Chitobiose + Chitin (R02334, EC 3.2.1.14). Catalysed by chitinase: CHIA, CHIT1.
* Chitobiose => N-Acetyl-D-glucosamine. Chitobiose + H2O <=> 2 N-Acetyl-D-glucosamine (R00022, EC 3.2.1.52). Catalysed by hexosaminidase: HEXA (110215438), HEXB (110216607).
* alpha-D-Glucose 6-phosphate <=> beta-D-Fructose 6-phosphate (R02740, EC 5.3.1.9). Catalysed by glucose-6-phosphate isomerase: GPI (110207393).
* alpha-D-Glucose 6-phosphate <=> D-Fructose 6-phosphate (R13199, EC 5.3.1.9). Catalysed by glucose-6-phosphate isomerase: GPI.
* GDP-L-fucose <=> GDP-4-dehydro-6-deoxy-D-mannose. GDP-L-fucose + NADP+ <=> GDP-4-dehydro-6-deoxy-D-mannose + NADPH + H+ (R05692, EC 1.1.1.271). Catalysed by GDP-L-fucose synthase: GFUS (110214378).
* D-Fructose => D-Fructose 6-phosphate. ATP + D-Fructose <=> ADP + D-Fructose 6-phosphate (R00760, EC 2.7.1.1). Catalysed by hexokinase: HKDC1, HK3, HK2, HK1.
* N-Acetyl-D-galactosamine => N-Acetyl-alpha-D-galactosamine 1-phosphate. N-Acetyl-D-galactosamine + ATP <=> N-Acetyl-alpha-D-galactosamine 1-phosphate + ADP (R08967, EC 2.7.1.157). Catalysed by N-acetylgalactosamine kinase: GALK2 (110202044).

Other genes on the map
* NANS (110220562): sialic acid synthase [K05304; EC 2.5.1.56, 2.5.1.57, 2.5.1.132]
* NANP (110209179): N-acylneuraminate-9-phosphatase isoform X1 [K01097; EC 3.1.3.29]
* NPL (110206839): N-acetylneuraminate lyase isoform X1 [K01639; EC 4.1.3.3]
* CMAS (110213797): N-acylneuraminate cytidylyltransferase [K21749; EC 2.7.7.43, 2.7.7.92]
* 110208732: cytidine monophosphate-N-acetylneuraminic acid hydroxylase isoform X1 [K08080; EC 1.14.18.2]
* CYB5R2 (110221072): NADH-cytochrome b5 reductase 2 [K00326; EC 1.6.2.2]
* CYB5R1 (110219652): NADH-cytochrome b5 reductase 1 [K00326; EC 1.6.2.2]
* 110204521: NADH-cytochrome b5 reductase 1-like [K00326; EC 1.6.2.2]
* CYB5R3 (110205874): NADH-cytochrome b5 reductase 3 isoform X1 [K00326; EC 1.6.2.2]
* CYB5R5 (110209384): NADH-cytochrome b5 reductase-like isoform X1 [K00326; EC 1.6.2.2]
* CYB5R4 (110196586): cytochrome b5 reductase 4 isoform X1 [K00326; EC 1.6.2.2]
* GMDS (110196729): GDP-mannose 4,6 dehydratase isoform X1 [K01711; EC 4.2.1.47]

Compounds on the reference map, across all species
UDP-glucose; D-Glucose; UDP-N-acetyl-alpha-D-glucosamine; UDP-alpha-D-galactose; D-Fructose 6-phosphate; D-Fructose; GDP-mannose; D-Glucose 1-phosphate; CMP-N-acetylneuraminate; N-Acetyl-D-glucosamine; D-Mannose; UDP-glucuronate; D-Xylose; UDP-D-xylose; D-Glucuronate; UDP-N-acetyl-D-galactosamine; D-Arabinose; L-Arabinose; alpha-D-Glucose; N-Acetylneuraminate; D-Mannose 6-phosphate; GDP-L-fucose; D-Glucosamine; D-Galacturonate; D-Glucosamine 6-phosphate; N-Acetyl-D-glucosamine 6-phosphate; GDP-glucose; alpha-D-Galactose 1-phosphate; Chitin; ADP-glucose; CDP-glucose; UDP-D-galacturonate; D-Mannose 1-phosphate; N-Acetyl-D-mannosamine; alpha-D-Glucose 6-phosphate; Pectin; Chitosan; UDP-L-arabinose; GDP-D-mannuronate; alpha-D-Galactose; Ferricytochrome b5; Ferrocytochrome b5; L-Fucose; UDP-N-acetylmuramate; N-Acetyl-D-galactosamine; UDP-N-acetyl-D-mannosamine; CDP-4-dehydro-6-deoxy-D-glucose; GDP-4-dehydro-6-deoxy-D-mannose; UDP-apiose; Chitobiose; CDP-abequose; UDP-L-rhamnose; GDP-L-galactose; 1,4-beta-D-Xylan; Arabinan; N-Acetylmuramate; GDP-6-deoxy-D-talose; L-Fucose 1-phosphate; GDP-6-deoxy-D-mannose; N-Glycoloyl-neuraminate; CDP-3,6-dideoxy-D-glucose; CDP-3,6-dideoxy-D-mannose; CMP-N-glycoloylneuraminate; UDP-alpha-D-galactofuranose; beta-L-Arabinose 1-phosphate; 1-Phospho-alpha-D-galacturonate; UDP-4-dehydro-6-deoxy-D-glucose; N-Acetyl-D-mannosamine 6-phosphate; CDP-4-dehydro-3,6-dideoxy-D-glucose; N-Acetyl-alpha-D-glucosamine 1-phosphate; UDP-N-acetyl-2-amino-2-deoxy-D-glucuronate; UDP-2-acetamido-4-dehydro-2,6-dideoxyglucose; UDP-2-acetamido-4-amino-2,4,6-trideoxy-alpha-D-glucose; UDP-N-acetyl-3-(1-carboxyvinyl)-D-glucosamine; D-Glucuronate 1-phosphate; D-Glucosaminide; alpha-D-Glucosamine 1-phosphate; UDP-N-acetyl-D-mannosaminouronate; N-Acetylneuraminate 9-phosphate; D-Galactosamine 6-phosphate; UDP-6-sulfoquinovose; UDP-N-acetyl-D-galactosaminuronic acid; GDP-L-gulose; UDP-L-Ara4N; UDP-L-Ara4FN; UDP-L-Ara4O; Undecaprenyl phosphate alpha-L-Ara4FN; Undecaprenyl phosphate alpha-L-Ara4N; alpha-D-Arabinopyranose 1-phosphate; N-Acetylmuramic acid 6-phosphate; GDP-D-arabinopyranose; CDP-4-dehydro-3,6-dideoxy-D-glucose epimer; CDP-ascarylose; UDP-4-keto-rhamnose; N-Acetyl-alpha-D-galactosamine 1-phosphate; UDP-L-arabinofuranose; UDP-2,3-diacetamido-2,3-dideoxy-alpha-D-glucuronate; UDP-2,3-diacetamido-2,3-dideoxy-alpha-D-mannuronate; 1,6-Anhydro-N-acetyl-beta-muramate; UDP-2-acetamido-2,6-dideoxy-beta-L-arabino-hexos-4-ulose; UDP-4-amino-4,6-dideoxy-N-acetyl-beta-L-altrosamine; UDP-2,4-bis(acetamido)-2,4,6-trideoxy-beta-L-altropyranose; 2,4-Bis(acetamido)-2,4,6-trideoxy-beta-L-altropyranose; Pseudaminic acid; CMP-pseudaminic acid; UDP-N,N'-diacetylbacillosamine; UDP-2-acetamido-3-amino-2,3-dideoxy-alpha-D-glucuronate; UDP-2-acetamido-2-deoxy-alpha-D-ribo-hex-3-uluronate; N,N'-Diacetyllegionaminate; CMP-N,N'-diacetyllegionaminate; 2,4-Diacetamido-2,4,6-trideoxy-D-mannopyranose; GDP-4-amino-4,6-dideoxy-alpha-D-mannose; GDP-4-acetamido-4,6-dideoxy-alpha-D-mannose; 3-Deoxy-D-glycero-D-galacto-non-2-ulopyranosonate; N-Acetylmuramic acid alpha-1-phosphate; 3-Deoxy-D-glycero-D-galacto-non-2-ulopyranosonate 9-phosphate; CMP-3-deoxy-D-glycero-D-galacto-non-2-ulopyranosonate; alpha-D-Galactosamine 1-phosphate

Modules complete in this genome
* UDP-Glc biosynthesis, Glc => UDP-Glc (M00549)
* UDP-Gal biosynthesis, Gal => UDP-Gal (M00554)
* UDP-GlcNAc biosynthesis, eukaryotes, Fru-6P => UDP-GlcNAc (M00892)
* UDP-GlcNAc biosynthesis, GlcNAc => UDP-GlcNAc (M01003)
* GDP-Man biosynthesis, Man => GDP-Man (M01015)
* GDP-L-Fuc biosynthesis, L-Fuc => GDP-L-Fuc (M01001)
* GDP-Man biosynthesis, Fru-6P => GDP-Man (M01000)

Related pathways
* Glycolysis / Gluconeogenesis; Pentose and glucuronate interconversions; Fructose and mannose metabolism; Galactose metabolism; Ascorbate and aldarate metabolism; Starch and sucrose metabolism; N-Glycan biosynthesis; Neomycin, kanamycin and gentamicin biosynthesis
